Isopentenyl diphosphate biosynthesis via DXP pathway in Streptomyces antnestii

Class: Isoprenoid biosynthesis. Proteins placed by automatic annotation (unreviewed entries).

Sub-pathway: isopentenyl diphosphate from 1-deoxy-D-xylulose 5-phosphate
Step 1 of 6: 1-deoxy-D-xylulose-5-phosphate reductoisomerase (EC 1.1.1.267). Genes: dxr (EOT10_21430, A0A3S2VVY3)
  2-C-methyl-D-erythritol 4-phosphate + NADP(+) = 1-deoxy-D-xylulose 5-phosphate + NADPH + H(+) [RHEA:13717]
Step 2 of 6: 2-C-methyl-D-erythritol 4-phosphate cytidylyltransferase (EC 2.7.7.60). Genes: ispD (EOT10_35045, A0A3S2YQC5)
  2-C-methyl-D-erythritol 4-phosphate + CTP + H(+) = 4-CDP-2-C-methyl-D-erythritol + diphosphate [RHEA:13429]
Step 3 of 6: 4-(cytidine 5'-diphospho)-2-C-methyl-D-erythritol kinase (EC 2.7.1.148). Genes: ispE (EOT10_31990, A0A3S2VAU0)
  4-CDP-2-C-methyl-D-erythritol + ATP = 4-CDP-2-C-methyl-D-erythritol 2-phosphate + ADP + H(+) [RHEA:18437]
Step 4 of 6: 2-C-methyl-D-erythritol 2,4-cyclodiphosphate synthase (EC 4.6.1.12). Genes: ispF (EOT10_35040, A0A3S2VTE9)
  4-CDP-2-C-methyl-D-erythritol 2-phosphate = 2-C-methyl-D-erythritol 2,4-cyclic diphosphate + CMP [RHEA:23864]
Step 5 of 6: (E)-4-hydroxy-3-methylbut-2-enyl-diphosphate synthase (flavodoxin) (EC 1.17.7.3). Genes: ispG (EOT10_21420, A0A3S2WHN9), ispG (EOT10_03555, A0A437Q367)
  (2E)-4-hydroxy-3-methylbut-2-enyl diphosphate + oxidized [flavodoxin] + H2O + 2 H(+) = 2-C-methyl-D-erythritol 2,4-cyclic diphosphate + reduced [flavodoxin] [RHEA:43604]
Step 6 of 6: 4-hydroxy-3-methylbut-2-enyl diphosphate reductase (EC 1.17.7.4). Genes: ispH (EOT10_29200, A0A3S2VCI0)
  isopentenyl diphosphate + 2 oxidized [2Fe-2S]-[ferredoxin] + H2O = (2E)-4-hydroxy-3-methylbut-2-enyl diphosphate + 2 reduced [2Fe-2S]-[ferredoxin] + 2 H(+) [RHEA:24488]
  dimethylallyl diphosphate + 2 oxidized [2Fe-2S]-[ferredoxin] + H2O = (2E)-4-hydroxy-3-methylbut-2-enyl diphosphate + 2 reduced [2Fe-2S]-[ferredoxin] + 2 H(+) [RHEA:24825]
